Organism: Coffea canephora
Source: MapMan bin assignment (PLAZA 5.0)

Genes assigned to this bin (1):
- Cc10_g09500

MapMan bin: RNA biosynthesis > organelle machinery > RNA polymerase activities > plastid-encoded RNA polymerase (PEP) complex > essential co-factor components > component PAP4/FSD3
Identifier: 15.6.1.2.2.4
Parent bin: RNA biosynthesis > organelle machinery > RNA polymerase activities > plastid-encoded RNA polymerase (PEP) complex > essential co-factor components
